NADH dehydrogenase in Paroceanicella profunda D4M1

Genome GCF_005887635.2 (Alphaproteobacteria); 15 of 15 orthologous groups present.

- NuoB, NADH:ubiquinone oxidoreductase 20 kD subunit (chain B) or related Fe-S oxidoreductase (COG0377; EC 7.1.1.2): FDP22_RS15160 (WP_138574907.1, 178 aa)
  a ubiquinone + NADH + 5 H(+)(in) = a ubiquinol + NAD(+) + 4 H(+)(out)
- NuoD, NADH:ubiquinone oxidoreductase 49 kD subunit (chain D) (COG0649; EC 7.1.1.2): FDP22_RS15145 (WP_170317716.1, 403 aa)
  a ubiquinone + NADH + 5 H(+)(in) = a ubiquinol + NAD(+) + 4 H(+)(out)
- NuoK, NADH:ubiquinone oxidoreductase subunit 11 or 4L (chain K) (COG0713; EC 7.1.1.2): FDP22_RS15095 (WP_138574887.1, 101 aa)
  a ubiquinone + NADH + 5 H(+)(in) = a ubiquinol + NAD(+) + 4 H(+)(out)
- NuoA, NADH:ubiquinone oxidoreductase subunit 3 (chain A) (COG0838; EC 7.1.1.2): FDP22_RS15165 (WP_138574909.1, 121 aa)
  a ubiquinone + NADH + 5 H(+)(in) = a ubiquinol + NAD(+) + 4 H(+)(out)
- NuoJ, NADH:ubiquinone oxidoreductase subunit 6 (chain J) (COG0839; EC 7.1.1.2): FDP22_RS15100 (WP_138574889.1, 206 aa)
  a ubiquinone + NADH + 5 H(+)(in) = a ubiquinol + NAD(+) + 4 H(+)(out)
- NuoC, NADH:ubiquinone oxidoreductase 27 kD subunit (chain C) (COG0852; EC 7.1.1.2): FDP22_RS15155 (WP_138574905.1, 201 aa)
  a ubiquinone + NADH + 5 H(+)(in) = a ubiquinol + NAD(+) + 4 H(+)(out)
- NuoH, NADH:ubiquinone oxidoreductase subunit 1 (chain H) (COG1005; EC 7.1.1.2): FDP22_RS15115 (WP_138574893.1, 342 aa)
  a ubiquinone + NADH + 5 H(+)(in) = a ubiquinol + NAD(+) + 4 H(+)(out)
- NuoN, NADH:ubiquinone oxidoreductase subunit 2 (chain N) (COG1007; EC 7.1.1.2): FDP22_RS15080 (WP_138574882.1, 482 aa)
  a ubiquinone + NADH + 5 H(+)(in) = a ubiquinol + NAD(+) + 4 H(+)(out)
- NuoM, NADH:ubiquinone oxidoreductase subunit 4 (chain M) (COG1008; EC 7.1.1.2): FDP22_RS15085 (WP_138574883.1, 513 aa)
  a ubiquinone + NADH + 5 H(+)(in) = a ubiquinol + NAD(+) + 4 H(+)(out)
- NuoL, Membrane H+-translocase/NADH:ubiquinone oxidoreductase subunit 5 (chain L)/Multisubunit Na+/H+ antiporter, MnhA subunit (COG1009; EC 7.1.1.2): FDP22_RS15090 (WP_138574885.1, 659 aa)
  a ubiquinone + NADH + 5 H(+)(in) = a ubiquinol + NAD(+) + 4 H(+)(out)
- NuoG, NADH dehydrogenase/NADH:ubiquinone oxidoreductase 75 kD subunit (chain G) (COG1034; EC 7.1.1.2): FDP22_RS15120 (WP_138574895.1, 672 aa)
  a ubiquinone + NADH + 5 H(+)(in) = a ubiquinol + NAD(+) + 4 H(+)(out)
- NuoI, Formate hydrogenlyase subunit 6/NADH:ubiquinone oxidoreductase 23 kD subunit (chain I) (COG1143; EC 7.1.1.2): FDP22_RS12005 (WP_138573271.1, 667 aa), FDP22_RS15110 (WP_170317781.1, 163 aa)
  a ubiquinone + NADH + 5 H(+)(in) = a ubiquinol + NAD(+) + 4 H(+)(out)
- NuoF, NADH:ubiquinone oxidoreductase, NADH-binding 51 kD subunit (chain F) (COG1894; EC 7.1.1.2): FDP22_RS08205 (WP_138572185.1, 564 aa), FDP22_RS15125 (WP_138574897.1, 431 aa)
  a ubiquinone + NADH + 5 H(+)(in) = a ubiquinol + NAD(+) + 4 H(+)(out)
- NuoE, NADH:ubiquinone oxidoreductase 24 kD subunit (chain E) (COG1905; EC 7.1.1.2): FDP22_RS08205 (WP_138572185.1, 564 aa), FDP22_RS15135 (WP_138574899.1, 371 aa)
  a ubiquinone + NADH + 5 H(+)(in) = a ubiquinol + NAD(+) + 4 H(+)(out)
- NDUFA12, NADH:ubiquinone oxidoreductase NDUFA12 subunit (Leigh syndrome) (COG3761): FDP22_RS13860 (WP_138574540.1, 125 aa)
